# Cationic antimicrobial peptide (CAMP) resistance - Desulfofarcimen acetoxidans
KEGG pathway dae01503
Organism: Desulfofarcimen acetoxidans (Prokaryotes > Bacteria > Clostridia > Desulfofarcimen)
The steps and any description are KEGG's general ones. This genome's genes are matched to them by orthology.
Class: Human Diseases > Drug resistance: antimicrobial

Interactions and regulation (reference wiring, genes placed by orthology)
Key: -> activation, -| inhibition, => induced expression, =| repressed expression, --- binding, -+- dissociation, ..> indirect effect, -/- lost interaction, ... state change.
Dtox_0521 [acrA] group (Dtox_0521 [acrA], Dtox_1940 [acrA], Dtox_2020 [acrA], Dtox_4150 [acrA]) --- Dtox_0522 [acrB] group (Dtox_0522 [acrB], Dtox_1925 [acrB], Dtox_1939 [acrB], Dtox_2021 [acrB], Dtox_2024 [acrB])

Genes
Dtox_0322: N-acetylmuramoyl-L-alanine amidase CwlD [K01448; EC 3.5.1.28]
Dtox_1162: N-acetylmuramoyl-L-alanine amidase [K01448; EC 3.5.1.28]
Dtox_3626: N-acetylmuramoyl-L-alanine amidase [K01448; EC 3.5.1.28]
Dtox_4227: cell wall hydrolase/autolysin [K01448; EC 3.5.1.28]
Dtox_0200: ErfK/YbiS/YcfS/YnhG family protein [K19236]
Dtox_1315: ErfK/YbiS/YcfS/YnhG family protein [K19236]
Dtox_3627: ErfK/YbiS/YcfS/YnhG family protein [K19236]
Dtox_0986: HtrA2 peptidase [K04771; EC 3.4.21.107]
Dtox_1378: HtrA2 peptidase [K04771; EC 3.4.21.107]
Dtox_0521: efflux transporter, RND family, MFP subunit [K03585]
Dtox_1940: efflux transporter, RND family, MFP subunit [K03585]
Dtox_2020: efflux transporter, RND family, MFP subunit [K03585]
Dtox_4150: efflux transporter, RND family, MFP subunit [K03585]
Dtox_0522: acriflavin resistance protein [K18138]
Dtox_1925: acriflavin resistance protein [K18138]
Dtox_1939: acriflavin resistance protein [K18138]
Dtox_2021: acriflavin resistance protein [K18138]
Dtox_2024: acriflavin resistance protein [K18138]
